Pathway: Glutathione metabolism - Anopheles gambiae (malaria mosquito)
KEGG pathway aga00480
Organism: Anopheles gambiae (malaria mosquito) (Eukaryotes > Animals > Insects > Diptera)
The steps and any description are KEGG's general ones. This genome's genes are matched to them by orthology.
Class: Metabolism > Metabolism of other amino acids

## Glutathione biosynthesis, glutamate => glutathione (module M00118, complete in this genome)
Step 1: L-Glutamate => gamma-L-Glutamyl-L-cysteine. ATP + L-Glutamate + L-Cysteine <=> ADP + Orthophosphate + gamma-L-Glutamyl-L-cysteine (R00894, EC 6.3.2.2). Catalysed by glutamate---cysteine ligase catalytic subunit: Gclc (1281664); glutamate---cysteine ligase regulatory subunit: Gclm (1280630).
Step 2: gamma-L-Glutamyl-L-cysteine => Glutathione. ATP + gamma-L-Glutamyl-L-cysteine + Glycine <=> ADP + Orthophosphate + Glutathione (R00497, EC 6.3.2.3). Catalysed by glutathione synthase: 1271707.

## Further reactions
gamma-L-Glutamyl-L-cysteine => L-Cysteine + 5-Oxoproline. gamma-L-Glutamyl-L-cysteine <=> 5-Oxoproline + L-Cysteine (R02743, EC 4.3.2.9). Catalysed by gamma-glutamylcyclotransferase: 1272591.
5-Oxoproline => L-Glutamate. ATP + 5-Oxoproline + 2 H2O <=> ADP + Orthophosphate + L-Glutamate (R00251, EC 3.5.2.9). Catalysed by 5-oxoprolinase (ATP-hydrolysing): 1281569.
Glutathione => Glutathione disulfide. Hydrogen peroxide + 2 Glutathione <=> Glutathione disulfide + 2 H2O (R00274, EC 1.11.1.9). Catalysed by glutathione peroxidase: 1274092.
Glutathione => Cys-Gly + L-Glutamate. Glutathione + H2O <=> Cys-Gly + L-Glutamate (R00494, EC 3.4.19.13). Catalysed by gamma-glutamyltranspeptidase / glutathione hydrolase / leukotriene-C4 hydrolase: 1277367, 1279663.
Cys-Gly => Glycine + L-Cysteine. Cys-Gly + H2O <=> L-Cysteine + Glycine (R00899, EC 3.4.11.1, 3.4.11.2). Catalysed by leucyl aminopeptidase: Dip-B (1272847); aminopeptidase N: 1273453, 1275101, 5667739, 11175890, 1277402, 1278415, 11175602, 11175889, 11175624, 11175588, 133391522, 11176075, 3290884, 1274368; cytosol aminopeptidase: 1278052, 1281173, 1271603.
Glutathione disulfide <=> Glutathione. Pyrimidodiazepine + Glutathione disulfide + H2O <=> 6-Pyruvoyltetrahydropterin + 2 Glutathione (R03984, EC 1.5.4.1). Catalysed by pyrimidodiazepine synthase: 1276420.
Glutathione + L-Amino acid => (5-L-Glutamyl)-L-amino acid + Cys-Gly. Glutathione + L-Amino acid <=> Cys-Gly + (5-L-Glutamyl)-L-amino acid (R01262, EC 2.3.2.2). Catalysed by gamma-glutamyltranspeptidase / glutathione hydrolase / leukotriene-C4 hydrolase: 1277367, 1279663.
(5-L-Glutamyl)-L-amino acid <=> 5-Oxoproline + L-Amino acid (R03749, EC 4.3.2.9). Catalysed by gamma-glutamylcyclotransferase: 1272591.
Glutathione => Glutathione disulfide. Lipid hydroperoxide + 2 Glutathione <=> Lipid + Glutathione disulfide + 2 H2O (R03167, EC 1.11.1.12). Catalysed by phospholipid-hydroperoxide glutathione peroxidase: 1274093.
RX + Glutathione => R-S-Glutathione. RX + Glutathione <=> Halide + R-S-Glutathione (R03522, EC 2.5.1.18). Catalysed by glutathione S-transferase: 1272100, GstT3 (1272353), 1273988, 1273994, 1274527, 1274529, 1274530, 1279363, 4577230, 1273989, 1280156, 5668094, 1280157, 3291012, GstD11 (1273987), 1273993, 1272098, 1277405, 1268045, 1268924, 1269164, gfzf (1270441), 1280152, 1271252.
R-S-Glutathione => R-S-Cysteinylglycine + L-Glutamate. R-S-Glutathione + H2O <=> R-S-Cysteinylglycine + L-Glutamate (R03916, EC 2.3.2.2). Catalysed by gamma-glutamyltranspeptidase / glutathione hydrolase / leukotriene-C4 hydrolase: 1277367, 1279663.
R-S-Cysteinylglycine => S-Substituted L-cysteine + Glycine. R-S-Cysteinylglycine + H2O <=> S-Substituted L-cysteine + Glycine (R04951, EC 3.4.11.1, 3.4.11.2). Catalysed by leucyl aminopeptidase: Dip-B; aminopeptidase N: 1273453, 1275101, 5667739, 11175890, 1277402, 1278415, 11175602, 11175889, 11175624, 11175588, 133391522, 11176075, 3290884, 1274368; cytosol aminopeptidase: 1278052, 1281173, 1271603.
Glutathione <=> Cys-Gly + 5-Oxoproline (R11861, EC 4.3.2.7). Catalysed by glutathione-specific gamma-glutamylcyclotransferase: 1281523, 1269344.
Glutathione => Glutathione disulfide. 2 Glutathione + ROOH <=> Glutathione disulfide + H2O + ROH (R12578, EC 1.11.1.27). Catalysed by peroxiredoxin 6: Prx6a (1270086).
Spermidine => Spermine. S-Adenosylmethioninamine + Spermidine <=> 5'-Methylthioadenosine + Spermine (R02869, EC 2.5.1.22). Catalysed by spermine synthase: Sms (1276036).
Tryparedoxin => Tryparedoxin disulfide. 2'-Deoxyribonucleoside diphosphate + Tryparedoxin disulfide + H2O <=> Ribonucleoside diphosphate + Tryparedoxin (R08363, EC 1.17.4.1). Catalysed by ribonucleoside-diphosphate reductase subunit M1: RnrL (1279619); ribonucleoside-diphosphate reductase subunit M2: RnrS (1270247).
Trypanothione => Trypanothione disulfide. 2'-Deoxyribonucleoside diphosphate + Trypanothione disulfide + H2O <=> Ribonucleoside diphosphate + Trypanothione (R08364, EC 1.17.4.1). Catalysed by ribonucleoside-diphosphate reductase subunit M1: RnrL; ribonucleoside-diphosphate reductase subunit M2: RnrS.
NADP+ => NADPH. Isocitrate + NADP+ <=> 2-Oxoglutarate + CO2 + NADPH + H+ (R00267, EC 1.1.1.42). Catalysed by isocitrate dehydrogenase: 1273838, Idh (1277248).
NADP+ => NADPH. 6-Phospho-D-gluconate + NADP+ <=> D-Ribulose 5-phosphate + CO2 + NADPH + H+ (R01528, EC 1.1.1.44). Catalysed by 6-phosphogluconate dehydrogenase: Pgd (1274031).
NADP+ => NADPH. beta-D-Glucose 6-phosphate + NADP+ <=> D-Glucono-1,5-lactone 6-phosphate + NADPH + H+ (R02736, EC 1.1.1.363, 1.1.1.49). Catalysed by glucose-6-phosphate 1-dehydrogenase: Zw (1268534).
L-Ornithine => Putrescine. L-Ornithine <=> Putrescine + CO2 (R00670, EC 4.1.1.17). Catalysed by ornithine decarboxylase: 1280386, 1280840, 1280842, 1280843, 133393385, 4577605.
Putrescine => Spermidine. S-Adenosylmethioninamine + Putrescine <=> 5'-Methylthioadenosine + Spermidine (R01920, EC 2.5.1.16). Catalysed by spermidine synthase: SpdS (1270799).
Cadaverine => Aminopropylcadaverine. S-Adenosylmethioninamine + Cadaverine <=> 5'-Methylthioadenosine + Aminopropylcadaverine (R08359, EC 2.5.1.16). Catalysed by spermidine synthase: SpdS.

## Modules complete in this genome
Glutathione biosynthesis, glutamate => glutathione (M00118)
